MapMan bin: Solute transport > carrier-mediated transport > CDF superfamily > CDF family > zinc cation transporter (Zn-CDF)
Species: Selaginella moellendorffii
Database: MapMan bin assignment (PLAZA 5.0)
Identifier: 24.2.9.2.3
Parent bin: Solute transport > carrier-mediated transport > CDF superfamily > CDF family

Genes assigned to this bin (4):
- SMO141G0163
- SMO196G0199
- SMO270G0121
- SMO367G0102
